MapMan bin: Protein biosynthesis > aminoacyl-tRNA synthetase activities > glutamyl-tRNA-dependent amidotransferase complex > component GatA
Species: Oryza sativa Japonica Group
Database: MapMan bin assignment (MapMan store resource 541)
Identifier: 17.2.8.1
Parent bin: Protein biosynthesis > aminoacyl-tRNA synthetase activities > glutamyl-tRNA-dependent amidotransferase complex

Genes assigned to this bin (1):
- LOC_Os04g55050
